Organism: Elaeis guineensis
Source: MapMan bin assignment (PLAZA 5.0)

Component psRPS1 (1):
p5.00_sc00007_p0223

Component psRPS10 (2):
p5.00_sc00267_p0007, p5.00_sc00400_p0001

Component psRPS13 or mtRPS13 (2):
p5.00_sc00001_p0842, p5.00_sc00402_p0008

Component psRPS17 (1):
p5.00_sc00650_p0002

Component psRPS20 (1):
p5.00_sc00166_p0032

Component psRPS21 or mtRPS21 (2):
p5.00_sc00495_p0008, p5.00_sc00004_p0191

Component psPSRP2 (1):
p5.00_sc00020_p0165

Component psPSRP3 (1):
p5.00_sc00285_p0001

Component psPSRP4 (1):
p5.00_sc00084_p0022

Component psRPS5 (1):
p5.00_sc00194_p0015

Component psRPS6 (1):
p5.00_sc00018_p0130

Component psRPS9 (1):
p5.00_sc00030_p0044

MapMan bin: Protein biosynthesis > organelle machinery > plastidial ribosome > small ribosomal subunit proteome
Identifier: 17.7.2.2
Parent bin: Protein biosynthesis > organelle machinery > plastidial ribosome
Child terms with annotated genes: Protein biosynthesis > organelle machinery > plastidial ribosome > small ribosomal subunit proteome > component psRPS1 (1); Protein biosynthesis > organelle machinery > plastidial ribosome > small ribosomal subunit proteome > component psRPS10 (2); Protein biosynthesis > organelle machinery > plastidial ribosome > small ribosomal subunit proteome > component psRPS13 or mtRPS13 (2); Protein biosynthesis > organelle machinery > plastidial ribosome > small ribosomal subunit proteome > component psRPS17 (1); Protein biosynthesis > organelle machinery > plastidial ribosome > small ribosomal subunit proteome > component psRPS20 (1); Protein biosynthesis > organelle machinery > plastidial ribosome > small ribosomal subunit proteome > component psRPS21 or mtRPS21 (2); Protein biosynthesis > organelle machinery > plastidial ribosome > small ribosomal subunit proteome > component psPSRP2 (1); Protein biosynthesis > organelle machinery > plastidial ribosome > small ribosomal subunit proteome > component psPSRP3 (1); Protein biosynthesis > organelle machinery > plastidial ribosome > small ribosomal subunit proteome > component psPSRP4 (1); Protein biosynthesis > organelle machinery > plastidial ribosome > small ribosomal subunit proteome > component psRPS5 (1); Protein biosynthesis > organelle machinery > plastidial ribosome > small ribosomal subunit proteome > component psRPS6 (1); Protein biosynthesis > organelle machinery > plastidial ribosome > small ribosomal subunit proteome > component psRPS9 (1)
